MapMan bin: RNA biosynthesis > RNA polymerase II-dependent transcription > transcription co-activation > SAGA complex > SPT recruitment module > assembly platform component TRA1
Species: Brachypodium distachyon
Database: MapMan bin assignment (PLAZA 5.0)
Identifier: 15.3.4.3.3.1
Parent bin: RNA biosynthesis > RNA polymerase II-dependent transcription > transcription co-activation > SAGA complex > SPT recruitment module

Genes assigned to this bin (1):
- LOC100839256 (transcription-associated protein 1)
